Organism: Oryza sativa Japonica Group

Receptors in cell-cell communication lists:
1. Os10g0521000 (Probable trehalase): listed by PlantPhoneDB; from orthologs

Ligand: AMY1.2
Protein name: Alpha-amylase isozyme 3A